Vitamins and Cofactor Biosynthesis in Enterococcus sulfureus ATCC 49903
Subsystem of EMBL GEMs Enterococcus sulfureus ATCC 49903, a genome-scale metabolic model of Enterococcus sulfureus ATCC 49903. It holds 4 reactions and 1 gene.
The model file names no subsystems; reactions are grouped by the subsystem or pathway that their identifiers have in BiGG, VMH, KEGG or MetaCyc, so a group may be only a fragment of its pathway.

1. Hydroxymethylpyrimidine kinase (CTP) (HMPK2)
   4-Amino-5-hydroxymethyl-2-methylpyrimidine + CTP => 4-Amino-2-methyl-5-phosphomethylpyrimidine + CDP + H+  (cytosol)
   Genes: WP_016185094.1

2. Hydroxymethylpyrimidine kinase (UTP) (HMPK3)
   4-Amino-5-hydroxymethyl-2-methylpyrimidine + UTP => 4-Amino-2-methyl-5-phosphomethylpyrimidine + H+ + UDP  (cytosol)
   Genes: WP_016185094.1

3. Hydroxymethylpyrimidine kinase (GTP) (HMPK4)
   4-Amino-5-hydroxymethyl-2-methylpyrimidine + GTP => 4-Amino-2-methyl-5-phosphomethylpyrimidine + GDP + H+  (cytosol)
   Genes: WP_016185094.1

4. 5,10-methylenetetrahydrofolate reductase (FADH2) (MTHFR), EC 1.7.99.5
   FADH2 + H+ + 5,10-Methylenetetrahydrofolate => 5-Methyltetrahydrofolate + FAD  (cytosol)